Organism: Vaccinium macrocarpon
Source: MapMan bin assignment (PLAZA 5.0)

Genes assigned to this bin (4):
vmacro01805, vmacro10665, vmacro20816, vmacro19908

MapMan bin: Vesicle trafficking > post-Golgi trafficking > clathrin coated vesicle (CCV) machinery > CCV accessory factor activities > adaptor protein (ECA1/2)
Identifier: 22.3.1.8.2
Parent bin: Vesicle trafficking > post-Golgi trafficking > clathrin coated vesicle (CCV) machinery > CCV accessory factor activities
